AMP biosynthesis via salvage pathway in Formosa agariphila KMM 3901

Class: Purine metabolism. Proteins placed by automatic annotation (unreviewed entries).

Sub-pathway: AMP from ADP
Step 1 of 1: adenylate kinase (EC 2.7.4.3). Genes: adk (BN863_5380, T2KHF5)
  AMP + ATP = 2 ADP [RHEA:12973]

Sub-pathway: AMP from adenine
Step 1 of 1: adenine phosphoribosyltransferase (EC 2.4.2.7). Genes: apt (BN863_6720, T2KK55)
  AMP + diphosphate = 5-phospho-alpha-D-ribose 1-diphosphate + adenine [RHEA:16609]
